L-tryptophan degradation via kynurenine pathway in Ooceraea biroi

Class: Amino-acid degradation. Proteins placed by automatic annotation (unreviewed entries).

Sub-pathway: L-kynurenine from L-tryptophan
Step 1 of 2: tryptophan 2,3-dioxygenase (EC 1.13.11.11). Genes: X777_11371 (A0A026W1I7)
  L-tryptophan + O2 = N-formyl-L-kynurenine [RHEA:24536]
